Phosphatidylglycerol biosynthesis in Proteiniclasticum ruminis

Class: Phospholipid metabolism. Proteins placed by automatic annotation (unreviewed entries).

Sub-pathway: phosphatidylglycerol from CDP-diacylglycerol
Step 1 of 2: CDP-diacylglycerol--glycerol-3-phosphate 1-phosphatidyltransferase (EC 2.7.8.5). Genes: SAMN04488695_101519 (A0A1I4YCI4), SAMN04488695_1179 (A0A1I5EIN0)
  a CDP-1,2-diacyl-sn-glycerol + sn-glycerol 3-phosphate = a 1,2-diacyl-sn-glycero-3-phospho-(1'-sn-glycero-3'-phosphate) + CMP + H(+) [RHEA:12593]
